A KEGG organism pathway
Organism: Paraburkholderia edwinii (Prokaryotes > Bacteria > Betaproteobacteria > Paraburkholderia)
The steps and any description are KEGG's general ones. This genome's genes are matched to them by orthology.

## Reactions
- L-Methionine => S-Adenosyl-L-methionine. Orthophosphate + Diphosphate + S-Adenosyl-L-methionine <=> ATP + L-Methionine + H2O (R00177, EC 2.5.1.6). Catalysed by S-adenosylmethionine synthetase: metK (KZJ38_00545).
- cis-beta-D-Glucosyl-2-hydroxycinnamate => cis-2-Hydroxycinnamate. cis-beta-D-Glucosyl-2-hydroxycinnamate + H2O <=> cis-2-Hydroxycinnamate + D-Glucose (R04998, EC 3.2.1.21). Catalysed by beta-glucosidase: KZJ38_11825; beta-glucosidase: KZJ38_30800.
- 3-Dehydroshikimate => 3,5-Dehydroshikimate. 3-Dehydroshikimate + NADP+ <=> 3,5-Dehydroshikimate + NADPH + H+ (R12885, EC 1.1.1.25). Catalysed by shikimate dehydrogenase: aroE (KZJ38_04130).

The pathway described above: Biosynthesis of various plant secondary metabolites - Paraburkholderia edwinii
KEGG pathway pew00999
Class: Metabolism > Biosynthesis of other secondary metabolites
